Lipoteichoic acid biosynthesis in Levilactobacillus paucivorans

Class: Cell wall biogenesis. Proteins placed by automatic annotation (unreviewed entries).

Member: D-alanine--[D-alanyl-carrier protein] ligase (EC 6.2.1.54). Genes: dltA (IV54_GL000861, A0A0R2L9H8)
  holo-[D-alanyl-carrier protein] + D-alanine + ATP = D-alanyl-[D-alanyl-carrier protein] + AMP + diphosphate [RHEA:55132]
Other members. Genes: IV54_GL000858 (A0A0R2L9B1), dltC (IV54_GL000859, A0A0R2LAA2), IV54_GL000860 (A0A0R2LAI7)
